A KEGG organism pathway
Organism: Glycocaulis alkaliphilus (Prokaryotes > Bacteria > Alphaproteobacteria > Glycocaulis)
The steps and any description are KEGG's general ones. This genome's genes are matched to them by orthology.
Only part of this genome's gene assignments is listed here.

## Reactions
Chorismate => Anthranilate. Chorismate + L-Glutamine <=> Anthranilate + Pyruvate + L-Glutamate (R00986, EC 4.1.3.27). Catalysed by anthranilate synthase component I: X907_1753; anthranilate synthase component II: X907_1755.

Name of this pathway: Phenazine biosynthesis - Glycocaulis alkaliphilus
KEGG pathway gak00405
Class: Metabolism > Biosynthesis of other secondary metabolites
